Organism: Companilactobacillus versmoldensis DSM 14857 = KCTC 3814. Proteins placed by automatic annotation (unreviewed entries).

Sub-pathway: menaquinol from 1,4-dihydroxy-2-naphthoate
Step 2 of 2: demethylmenaquinone methyltransferase (EC 2.1.1.163). Genes: menG (FC27_GL001946, A0A0R1SE75)
  a 2-demethylmenaquinol + S-adenosyl-L-methionine = a menaquinol + S-adenosyl-L-homocysteine + H(+) [RHEA:42640]

Not placed at a step:
Member: o-succinylbenzoate--CoA ligase (EC 6.2.1.26). Genes: menE (FC27_GL002141, A0A0R1SLP5)
  2-succinylbenzoate + ATP + CoA = 2-succinylbenzoyl-CoA + AMP + diphosphate [RHEA:17009]
Member: 2-succinyl-5-enolpyruvyl-6-hydroxy-3-cyclohexene-1-carboxylic-acid synthase (EC 2.2.1.9). Genes: menD (FC27_GL001374, A0A0R1SGU7)
  isochorismate + 2-oxoglutarate + H(+) = 5-enolpyruvoyl-6-hydroxy-2-succinyl-cyclohex-3-ene-1-carboxylate + CO2 [RHEA:25593]
Member: 2-succinyl-6-hydroxy-2,4-cyclohexadiene-1-carboxylate synthase (EC 4.2.99.20). Genes: menH (FC27_GL001373, A0A0R1SEL5)
  5-enolpyruvoyl-6-hydroxy-2-succinyl-cyclohex-3-ene-1-carboxylate = (1R,6R)-6-hydroxy-2-succinyl-cyclohexa-2,4-diene-1-carboxylate + pyruvate [RHEA:25597]
Member: 1,4-dihydroxy-2-naphthoyl-CoA synthase (EC 4.1.3.36). Genes: menB (FC27_GL002140, A0A0R1SKJ7)
  2-succinylbenzoyl-CoA + H(+) = 1,4-dihydroxy-2-naphthoyl-CoA + H2O [RHEA:26562]
Other members. Genes: FC27_GL000059 (A0A0R1SH15)

Pathway: menaquinone biosynthesis (quinol/quinone metabolism) in Companilactobacillus versmoldensis DSM 14857 = KCTC 3814.
